Pentose and glucuronate interconversions - Carboxydothermus hydrogenoformans
KEGG pathway chy00040
Organism: Carboxydothermus hydrogenoformans (Prokaryotes > Bacteria > Clostridia > Carboxydothermus)
Genes are placed on KEGG's reference pathway by orthology. The organism may not use every step.
Class: Metabolism > Carbohydrate metabolism

[Reactions]
- Xylitol <=> D-Xylulose. Xylitol + NAD+ <=> D-Xylulose + NADH + H+ (R01896, EC 1.1.1.14). Catalysed by L-iditol 2-dehydrogenase: gutB (CHY_1307).
- D-Glucose 1-phosphate => UDP-glucose. UTP + D-Glucose 1-phosphate <=> Diphosphate + UDP-glucose (R00289, EC 2.7.7.9). Catalysed by UTP--glucose-1-phosphate uridylyltransferase: galU (CHY_2582).
- D-Altronate => 2-Dehydro-3-deoxy-D-gluconate. D-Altronate <=> 2-Dehydro-3-deoxy-D-gluconate + H2O (R01540, EC 4.2.1.7). Catalysed by altronate dehydratase small subunit: CHY_1255, CHY_1289; altronate dehydratase large subunit: CHY_1256, CHY_1290.
- 2-Dehydro-3-deoxy-D-xylonate <=> Pyruvate. 2-Dehydro-3-deoxy-D-xylonate <=> Pyruvate + Glycolaldehyde (R01782, EC 4.1.2.28). Catalysed by 2-dehydro-3-deoxy-D-pentonate aldolase: dapA2 (CHY_1320).
- D-Ribulose 5-phosphate <=> D-Xylulose 5-phosphate (R01529, EC 5.1.3.1). Catalysed by ribulose-phosphate 3-epimerase: rpe (CHY_1476).
- D-Ribulose 1-phosphate <=> Glycerone phosphate + Glycolaldehyde (R12696, EC 4.1.2.17). Catalysed by L-fuculose-phosphate aldolase: fucA1 (CHY_1439), fucA2 (CHY_1555).

[Compounds on the reference map, across all species]
Pyruvate; 2-Oxoglutarate; UDP-glucose; D-Glucose 1-phosphate; Glycerone phosphate; Glycerol; UDP-glucuronate; D-Xylose; D-Glucuronate; D-Ribulose 5-phosphate; 2-Dehydro-3-deoxy-D-gluconate; D-Arabinose; D-Xylulose 5-phosphate; L-Arabinose; Glycolaldehyde; D-Ribulose; D-Xylulose; L-Xylulose; D-Galacturonate; Xylitol; 2,5-Dioxopentanoate; Pectate; Ribitol; D-Lyxose; D-Xylonate; L-Ribulose; D-Mannonate; L-Arabitol; D-Tagaturonate; 3-Dehydro-L-gulonate; Pectin; CDP-ribitol; L-Gulonate; D-Altronate; D-Fructuronate; D-Ribitol 5-phosphate; L-Ribulose 5-phosphate; L-Lyxose; D-Arabitol; D-Xylonolactone; Digalacturonate; L-Glyceraldehyde; D-Xylono-1,4-lactone; beta-D-Glucuronoside; L-Xylulose 5-phosphate; 2-Dehydro-3-deoxy-D-xylonate; 5-Dehydro-4-deoxy-D-glucuronate; (4S)-4,6-Dihydroxy-2,5-dioxohexanoate; (4R,5S)-4,5,6-Trihydroxy-2,3-dioxohexanoate; D-Glucuronate 1-phosphate; L-Xylonate; L-Lyxonate; 4-(4-Deoxy-alpha-D-gluc-4-enuronosyl)-D-galacturonate; L-Xylulose 1-phosphate; 3-Dehydro-L-gulonate 6-phosphate; L-Galactonate; 2-Dehydro-3-deoxy-L-galactonate; D-Ribulose 1-phosphate; 4-Deoxy-L-threo-hex-4-enopyranuronate

[Related pathways]
- Glycolysis / Gluconeogenesis; Citrate cycle (TCA cycle); Pentose phosphate pathway; Galactose metabolism; Amino sugar and nucleotide sugar metabolism; Glycerolipid metabolism; Inositol phosphate metabolism; Riboflavin metabolism
